Organism: Chenopodium quinoa
Source: MapMan bin assignment (PLAZA 5.0)

Genes assigned to this bin (2):
- LOC110702042 (pre-mRNA-processing protein 40C-like)
- AUR62015199

MapMan bin: RNA processing > pre-mRNA splicing > U2-type-intron-specific major spliceosome > U1 small nuclear ribonucleoprotein particle (snRNP) > accessory protein activities > pre-mRNA-processing protein (PRP40C)
Identifier: 16.2.1.1.5.5
Parent bin: RNA processing > pre-mRNA splicing > U2-type-intron-specific major spliceosome > U1 small nuclear ribonucleoprotein particle (snRNP) > accessory protein activities
